Mitogen-activated protein kinase 3 with Phosphate (Mitogen-activated protein kinase 3, Mapk3, UniProt Q91YW5)

Organism: Mus musculus
Cofactors: Phosphate
EC: 2.7.11.24

Function:
Serine/threonine kinase which acts as an essential component of the MAP kinase signal transduction pathway. MAPK1/ERK2 and MAPK3/ERK1 are the 2 MAPKs which play an important role in the MAPK/ERK cascade. They participate also in a signaling cascade initiated by activated KIT and KITLG/SCF. Depending on the cellular context, the MAPK/ERK cascade mediates diverse biological functions such as cell growth, adhesion, survival and differentiation through the regulation of transcription, translation, cytoskeletal rearrangements. The MAPK/ERK cascade plays also a role in initiation and regulation of meiosis, mitosis, and postmitotic functions in differentiated cells by phosphorylating a number of transcription factors. About 160 substrates have already been discovered for ERKs. Many of these substrates are localized in the nucleus, and seem to participate in the regulation of transcription upon stimulation. However, other substrates are found in the cytosol as well as in other cellular organelles, and those are responsible for processes such as translation, mitosis and apoptosis. Moreover, the MAPK/ERK cascade is also involved in the regulation of the endosomal dynamics, including lysosome processing and endosome cycling through the perinuclear recycling compartment (PNRC); as well as in the fragmentation of the Golgi apparatus during mitosis. The substrates include transcription factors (such as ATF2, BCL6, ELK1, ERF, FOS, HSF4 or SPZ1), cytoskeletal elements (such as CANX, CTTN, GJA1, MAP2, MAPT, PXN, SORBS3 or STMN1), regulators of apoptosis (such as BAD, BTG2, CASP9, DAPK1, IER3, MCL1 or PPARG), regulators of translation (such as EIF4EBP1) and a variety of other signaling-related molecules (like ARHGEF2, FRS2 or GRB10). Protein kinases (such as RAF1, RPS6KA1/RSK1, RPS6KA3/RSK2, RPS6KA2/RSK3, RPS6KA6/RSK4, SYK, MKNK1/MNK1, MKNK2/MNK2, RPS6KA5/MSK1, RPS6KA4/MSK2, MAPKAPK3 or MAPKAPK5) and phosphatases (such as DUSP1, DUSP4, DUSP6 or DUSP16) are other substrates which enable the propagation the MAPK/ERK signal to additional cytosolic and nuclear targets, thereby extending the specificity of the cascade.

Regulation:
Active Dual specificity mitogen-activated protein kinase kinase 1 activates (+) Mitogen-activated protein kinase 3 with Phosphate
Tyrosine-protein phosphatase non-receptor type 7 inhibits (-) Mitogen-activated protein kinase 3 with Phosphate
Mitogen-activated protein kinase 3 with Phosphate activates (+) Proto-oncogene c-Fos
Mitogen-activated protein kinase 3 with Phosphate activates (+) ETS domain-containing protein Elk-1
Mitogen-activated protein kinase 3 with Phosphate activates (+) FOS,JUN Complex